EMBL GEMs Caldalkalibacillus thermarum TA2 A1: Murein Biosynthesis
Organism: Caldalkalibacillus thermarum TA2 A1
8 reactions and 4 genes.
The model file names no subsystems; reactions are grouped by the subsystem or pathway that their identifiers have in BiGG, VMH, KEGG or MetaCyc, so a group may be only a fragment of its pathway.

- H2O + Two linked disacharide pentapeptide and tripeptide murein units (uncrosslinked, middle of chain) -> D-Alanine + Two linked disacharide tetrapeptide and tripeptide murein units (uncrosslinked, middle of chain) in the periplasm. Murein D,D-carboxypeptidase (murein5p3p) (periplasm) (EC 3.4.16.4), encoded by WP_007503289.1.
- 2 Undecaprenyl-diphospho-N-acetylmuramoyl-(N-acetylglucosamine)-L-ala-D-glu-meso-2,6-diaminopimeloyl-D-ala-D-ala [cytosol] -> 2 H+ [cytosol] + 2 Undecaprenyl diphosphate [cytosol] + Two linked disacharide pentapeptide murein units (uncrosslinked, middle of chain) [periplasm]. Murein polymerizing transglycosylase, encoded by WP_007502942.1 or WP_007505633.1.
- Two linked disacharide pentapeptide murein units (uncrosslinked, middle of chain) -> D-Alanine + Two disacharide linked murein units, pentapeptide crosslinked tetrapeptide (A2pm->D-ala) (middle of chain) in the periplasm. Murein crosslinking transpeptidase 1A:(A2pm->D-ala) (periplasm), encoded by WP_007504415.1.
- H2O + Two disacharide linked murein units, pentapeptide crosslinked tetrapeptide (A2pm->D-ala) (middle of chain) -> D-Alanine + Two disacharide linked murein units, tetrapeptide corsslinked tetrapeptide (A2pm->D-ala) (middle of chain) in the periplasm. Murein D,D-carboxypeptidase (murein5px4p) (periplasm) (EC 3.4.16.4), encoded by WP_007503289.1.
- Two linked disacharide pentapeptide murein units (uncrosslinked, middle of chain) -> D-Alanyl-D-alanine + Two disacharide linked murein units, pentapeptide corsslinked tripeptide (A2pm->A2pm) (middle of chain) in the periplasm. Murein crosslinking transpeptidase 1B:(A2pm->A2pm) (periplasm), encoded by WP_007504415.1.
- H2O + Two disacharide linked murein units, pentapeptide corsslinked tripeptide (A2pm->A2pm) (middle of chain) -> D-Alanyl-D-alanine + Two disacharide linked murein units, tripeptide crosslinked tripeptide (A2pm->A2pm) (middle of chain) in the periplasm. Murein L,D-carboxypeptidase (murein5px3p) (periplasm) (EC 3.4.17.13), no gene assigned.
- H2O + Two linked disacharide pentapeptide murein units (uncrosslinked, middle of chain) -> D-Alanine + Two linked disacharide pentapeptide and tetrapeptide murein units (uncrosslinked, middle of chain) in the periplasm. Murein D,D-carboxypeptidase (murein5p5p) (periplasm) (EC 3.4.16.4), encoded by WP_007503289.1.
- H2O + Two linked disacharide pentapeptide and tetrapeptide murein units (uncrosslinked, middle of chain) -> D-Alanine + Two linked disacharide tetrapeptide murein units (uncrosslinked, middle of chain) in the periplasm. Murein D,D-carboxypeptidase (murein5p4p) (periplasm) (EC 3.4.16.4), encoded by WP_007503289.1.

Genes: WP_007504415.1, WP_007503289.1, WP_007502942.1, WP_007505633.1